S-adenosylmethioninamine biosynthesis in Dokdonella immobilis

Class: Amine and polyamine biosynthesis. Proteins placed by automatic annotation (unreviewed entries).

Sub-pathway: S-adenosylmethioninamine from S-adenosyl-L-methionine
Step 1 of 1: adenosylmethionine decarboxylase (EC 4.1.1.50). Genes: speD (SAMN05216289_108101, A0A1I4X9U8)
  S-adenosyl-L-methionine + H(+) = S-adenosyl 3-(methylsulfanyl)propylamine + CO2 [RHEA:15981]
